L-isoleucine biosynthesis in Candidatus Enterovibrio escicola

Class: Amino-acid biosynthesis. Proteins placed by automatic annotation (unreviewed entries).

Sub-pathway: L-isoleucine from 2-oxobutanoate
Step 1 of 4: acetolactate synthase (EC 2.2.1.6). Genes: BTN49_1687 (A0A2A5T3I8), BTN49_1686 (A0A2A5T3N1)
  2 pyruvate + H(+) = (2S)-2-acetolactate + CO2 [RHEA:25249]
Step 2 of 4: ketol-acid reductoisomerase (NADP(+)) (EC 1.1.1.86); ketol-acid reductoisomerase [NAD(P)(+)] (EC 1.1.1.383). Genes: ilvC (BTN49_2781, A0A2A5T0G2)
  (2R)-2,3-dihydroxy-3-methylbutanoate + NADP(+) = (2S)-2-acetolactate + NADPH + H(+) [RHEA:22068]
  (2R,3R)-2,3-dihydroxy-3-methylpentanoate + NADP(+) = (S)-2-ethyl-2-hydroxy-3-oxobutanoate + NADPH + H(+) [RHEA:13493]
Step 3 of 4: dihydroxy-acid dehydratase (EC 4.2.1.9). Genes: ilvD (BTN49_1307, A0A2A5T5C4)
  (2R,3R)-2,3-dihydroxy-3-methylpentanoate = (S)-3-methyl-2-oxopentanoate + H2O [RHEA:27694]
  (2R)-2,3-dihydroxy-3-methylbutanoate = 3-methyl-2-oxobutanoate + H2O [RHEA:24809]
Step 4 of 4: branched-chain-amino-acid transaminase (EC 2.6.1.42). Genes: ilvE (BTN49_1308, A0A2A5T594)
  L-valine + 2-oxoglutarate = 3-methyl-2-oxobutanoate + L-glutamate [RHEA:24813]
  L-isoleucine + 2-oxoglutarate = (S)-3-methyl-2-oxopentanoate + L-glutamate [RHEA:24801]
  L-leucine + 2-oxoglutarate = 4-methyl-2-oxopentanoate + L-glutamate [RHEA:18321]
